Organism: Erwinia typographi. Proteins placed by automatic annotation (unreviewed entries).

Sub-pathway: D-ribose 5-phosphate from beta-D-ribopyranose
Step 1 of 2: D-ribose pyranase (EC 5.4.99.62). Genes: rbsD (NG99_24255, A0A0A3ZN06)
  beta-D-ribopyranose = beta-D-ribofuranose [RHEA:25432]
Step 2 of 2: ribokinase (EC 2.7.1.15). Genes: rbsK (NG99_24275, A0A0A3YJZ5), rbsK (NG99_14405, A0A0A3Z015), rbsK (NG99_13585, A0A0A4A3F9)
  D-ribose + ATP = D-ribose 5-phosphate + ADP + H(+) [RHEA:13697]

Not placed at a step:
Member: deoxyribokinase (EC 2.7.1.229). Genes: deoK (NG99_22115, A0A0A3YNT3)
  2-deoxy-D-ribose + ATP = 2-deoxy-D-ribose 5-phosphate + ADP + H(+) [RHEA:30871]

Pathway: D-ribose degradation (carbohydrate metabolism) in Erwinia typographi.
